Clusters of the STRING functional association network
Organism: Intestinimonas butyriciproducens
Each line gives the genes, then the name.

ALP95157.1, ALP95158.1, ALP95159.1, ALP95161.1, ALP95162.1, ALP95163.1, ALP95164.1, ALP95165.1, ALP95166.1, ALP95168.1, ALP95174.1, ALP95175.1, ALP95179.1 -> Mixed, incl. Exodeoxyribonuclease V complex, and Bacterial mobilisation
ALP95161.1, ALP95162.1, ALP95163.1, ALP95164.1, ALP95165.1, ALP95166.1 -> Mixed, incl. DNA strand elongation, and Cysteine-rich VLP domain
ALP93471.1, ALP93527.1, ALP93528.1, ALP94723.1, ALP95107.1, ALP95108.1, ALP95109.1, ALP95110.1, ALP95250.1, ALP95667.1 -> Mixed, incl. Excisionase from transposon Tn916, and Stringent response
ALP93471.1, ALP93527.1, ALP94723.1, ALP95250.1, ALP95667.1 -> Mixed, incl. Stringent response, and Excisionase from transposon Tn916
ALP92863.1, ALP92864.1, ALP93969.1, ALP93970.1, ALP93971.1, ALP94531.1, ALP94532.1, ALP94533.1, ALP94535.1, ALP94542.1, ALP95198.1, ALP95199.1, ALP95313.1, ALP95314.1 -> Mixed, incl. Recombinase zinc beta ribbon domain, and Monocarboxylic acid transmembrane transporter activity
ALP93969.1, ALP93970.1, ALP93971.1, ALP94531.1, ALP94532.1, ALP94533.1, ALP94535.1, ALP94542.1 -> Mixed, incl. Monocarboxylic acid transmembrane transporter activity, and Recombinase zinc beta ribbon domain
ALP92863.1, ALP92864.1, ALP95198.1, ALP95199.1, ALP95313.1, ALP95314.1 -> Mixed, incl. Recombinase, and Transposon-encoded protein TnpW
ALP92867.1, ALP92868.1, ALP92869.1, ALP92870.1, ALP92871.1, ALP92872.1, ALP93090.1, ALP93093.1, ALP93094.1, ALP93095.1, ALP93096.1, ALP93157.1, ALP93158.1, ALP93468.1, ALP93469.1, ALP93852.1, ALP93853.1, ALP93854.1, ALP93855.1, ALP94154.1, ALP94155.1, ALP94156.1, ALP94157.1, ALP94244.1, ALP94245.1, ALP94258.1, ALP94259.1, ALP94260.1, ALP94859.1, ALP95176.1, ALP95340.1, ALP95342.1, ALP95398.1, ALP95451.1, ALP95452.1, ALP95453.1, ALP95454.1, ALP95455.1 -> Mixed, incl. Chromosome segregation, and MMPL family
ALP93157.1, ALP93158.1, ALP93468.1, ALP93469.1, ALP93852.1, ALP93853.1, ALP93854.1, ALP93855.1, ALP94258.1, ALP94259.1, ALP94260.1, ALP95176.1, ALP95398.1, ALP95451.1, ALP95452.1, ALP95453.1, ALP95454.1, ALP95455.1 -> Mixed, incl. Pfam phage integrase family, and acyl-CoA hydrolase activity
ALP93157.1, ALP93158.1, ALP93852.1, ALP93853.1, ALP93854.1, ALP93855.1, ALP95176.1, ALP95398.1, ALP95451.1, ALP95452.1, ALP95453.1, ALP95454.1, ALP95455.1 -> Mixed, incl. Pfam phage integrase family, and acyl-CoA hydrolase activity
ALP93157.1, ALP93158.1, ALP93852.1, ALP93853.1, ALP93854.1, ALP93855.1, ALP95176.1, ALP95398.1 -> Pfam phage integrase family, and PGBD superfamily
ALP95451.1, ALP95452.1, ALP95453.1, ALP95454.1, ALP95455.1 -> acyl-CoA hydrolase activity, and Rubrerythrin
ALP93468.1, ALP93469.1, ALP94258.1, ALP94259.1, ALP94260.1 -> Helix-turn-helix domain, and Integrase, SAM-like, N-terminal
ALP92867.1, ALP92868.1, ALP92869.1, ALP92870.1, ALP92871.1, ALP92872.1, ALP93090.1, ALP93093.1, ALP93094.1, ALP93095.1, ALP93096.1, ALP94244.1, ALP94245.1, ALP94859.1, ALP95340.1, ALP95342.1 -> Mixed, incl. MMPL family, and IrrE N-terminal-like domain
ALP93090.1, ALP93093.1, ALP93094.1, ALP93095.1, ALP93096.1, ALP94244.1, ALP94245.1, ALP94859.1, ALP95340.1, ALP95342.1 -> Mixed, incl. MMPL family, and Sister chromatid cohesion
ALP94244.1, ALP94245.1, ALP94859.1, ALP95340.1, ALP95342.1 -> Mixed, incl. MMPL family, and IrrE N-terminal-like domain
ALP93090.1, ALP93093.1, ALP93094.1, ALP93095.1, ALP93096.1 -> Mixed, incl. MMPL family, and 4Fe-4S dicluster domain
ALP92867.1, ALP92868.1, ALP92869.1, ALP92870.1, ALP92871.1, ALP92872.1 -> Mixed, incl. IrrE N-terminal-like domain, and Primosome complex
ALP92398.1, ALP92399.1, ALP92400.1, recF, ALP92402.1, gyrB, ALP92404.1, gyrA, rnhA, ligA, recD2, mutS, mutL, cinA, ALP92766.1, recD2-2, uvrA, uvrB, recR, ALP93265.1, ALP93336.1, ALP93368.1, ALP93399.1, ybeY, era, recO, ALP93404.1, mutS2, uvrC, ALP93826.1, polC, ligA-2, dnaX, prfA, ALP94185.1, ALP94329.1, ALP94347.1, ALP94370.1, ALP94371.1, polA, ALP94655.1, rimO, ALP94657.1, recX, recA, prmC, ALP94661.1, topB, ALP95150.1, ALP95269.1, ALP95771.1 -> Mixed, incl. Mismatch repair, and DNA repair
ALP92399.1, rnhA, ligA, recD2, mutS, mutL, cinA, ALP92766.1, recD2-2, uvrA, uvrB, recR, ALP93265.1, ALP93336.1, ALP93368.1, ALP93399.1, ybeY, era, recO, ALP93404.1, mutS2, uvrC, ALP93826.1, polC, ligA-2, dnaX, prfA, ALP94185.1, ALP94329.1, ALP94347.1, ALP94370.1, ALP94371.1, polA, ALP94655.1, rimO, ALP94657.1, recX, recA, prmC, ALP94661.1, topB, ALP95150.1, ALP95269.1, ALP95771.1 -> Mixed, incl. Mismatch repair, and DNA repair
ALP92463.1, ALP92464.1, ALP92465.1, ALP92467.1, ALP92468.1, ALP92469.1, ALP92470.1, ALP93098.1, ALP93104.1, ALP93105.1, ALP93106.1, ALP93107.1, ALP93108.1, ALP93110.1, ALP93111.1, ALP93502.1, ALP93503.1, ALP93504.1, ALP93508.1, ALP93593.1, ALP93594.1, ALP93595.1, ALP93596.1, ALP93597.1, ALP93598.1, ALP93599.1, ALP93600.1, ALP93601.1, ALP93602.1, ALP93603.1, ALP93604.1, ALP93606.1, ALP93607.1, ALP93608.1, ALP93609.1, ALP93610.1, ALP93611.1, ALP93612.1, ALP93613.1, ALP93614.1, ALP93615.1, ALP93616.1, ALP93617.1, ALP93618.1, ALP93619.1, ALP93620.1, ALP93679.1, ALP93680.1, ALP93681.1, ALP93682.1, ALP93683.1, ALP93684.1, metK, ALP94860.1, ALP94861.1, ALP94862.1 -> Mostly uncharacterized, incl. Deubiquitinase activity, and C-5 cytosine methyltransferase
ALP92463.1, ALP92464.1, ALP92465.1, ALP92467.1, ALP92468.1, ALP92469.1, ALP92470.1, ALP93098.1, ALP93502.1, ALP93503.1, ALP93504.1, ALP93508.1, ALP93593.1, ALP93594.1, ALP93595.1, ALP93596.1, ALP93597.1, ALP93598.1, ALP93599.1, ALP93600.1, ALP93601.1, ALP93602.1, ALP93603.1, ALP93606.1, ALP93607.1, ALP93608.1, ALP93609.1, ALP93610.1, ALP93611.1, ALP93612.1, ALP93613.1, ALP93614.1, ALP93615.1, ALP93616.1, ALP93617.1, ALP93618.1, ALP93619.1, ALP93620.1, ALP93679.1, ALP93680.1, ALP93681.1, ALP93682.1, ALP93683.1, ALP93684.1 -> Mostly uncharacterized, incl. Deubiquitinase activity, and Secretion
ALP92463.1, ALP92464.1, ALP92465.1, ALP92467.1, ALP92468.1, ALP92469.1, ALP92470.1, ALP93098.1, ALP93502.1, ALP93503.1, ALP93504.1, ALP93508.1, ALP93600.1, ALP93606.1, ALP93607.1, ALP93608.1, ALP93609.1, ALP93610.1, ALP93611.1, ALP93612.1, ALP93613.1, ALP93614.1, ALP93615.1, ALP93616.1, ALP93617.1, ALP93618.1, ALP93619.1, ALP93620.1, ALP93679.1, ALP93680.1, ALP93681.1, ALP93682.1, ALP93683.1, ALP93684.1 -> Mixed, incl. Deubiquitinase activity, and Secretion
ALP92463.1, ALP92464.1, ALP92465.1, ALP92467.1, ALP92468.1, ALP92469.1, ALP92470.1, ALP93502.1, ALP93503.1, ALP93504.1, ALP93508.1, ALP93600.1, ALP93606.1, ALP93607.1, ALP93608.1, ALP93609.1, ALP93610.1, ALP93611.1, ALP93612.1, ALP93613.1, ALP93614.1, ALP93615.1, ALP93616.1, ALP93617.1, ALP93618.1, ALP93619.1, ALP93620.1 -> Mostly uncharacterized, incl. Secretion, and MobL relaxases
ALP92467.1, ALP92468.1, ALP92469.1, ALP92470.1, ALP93502.1, ALP93503.1, ALP93504.1, ALP93508.1, ALP93600.1, ALP93617.1, ALP93618.1, ALP93619.1, ALP93620.1 -> Mixed, incl. MobL relaxases, and Domain of unknown function DUF3991
ALP93600.1, ALP93617.1, ALP93618.1, ALP93619.1, ALP93620.1 -> Mixed, incl. MobL relaxases, and Domain of unknown function DUF3991
ALP92399.1, rnhA, ligA, recD2, mutS, mutL, ALP92766.1, recD2-2, uvrA, uvrB, recR, ALP93265.1, ALP93336.1, ALP93368.1, ALP93399.1, ybeY, era, recO, ALP93404.1, mutS2, uvrC, ALP93826.1, polC, ligA-2, dnaX, ALP94185.1, ALP94329.1, ALP94347.1, ALP94370.1, ALP94371.1, polA, topB, ALP95150.1, ALP95269.1, ALP95771.1 -> Mismatch repair, and DNA repair
ALP92399.1, rnhA, ligA, mutS, mutL, ALP92766.1, uvrA, uvrB, ALP93265.1, ALP93336.1, ALP93368.1, mutS2, uvrC, ALP93826.1, polC, ligA-2, dnaX, ALP94185.1, ALP94329.1, ALP94347.1, polA, topB, ALP95150.1, ALP95269.1, ALP95771.1 -> Mismatch repair, and DNA repair complex
ALP93606.1, ALP93607.1, ALP93608.1, ALP93609.1, ALP93610.1, ALP93611.1, ALP93612.1, ALP93613.1, ALP93614.1, ALP93615.1, ALP93616.1 -> Mostly uncharacterized, incl. Helicase HerA, central domain
ligA, mutS, mutL, ALP92766.1, uvrA, uvrB, ALP93336.1, ALP93368.1, mutS2, uvrC, ligA-2, ALP94185.1, polA -> Nucleotide excision repair, and Mismatched DNA binding
ALP93608.1, ALP93609.1, ALP93610.1, ALP93611.1, ALP93612.1, ALP93613.1 -> Mostly uncharacterized, incl. Helicase HerA, central domain
ALP93679.1, ALP93680.1, ALP93681.1, ALP93682.1, ALP93683.1, ALP93684.1 -> Deubiquitinase activity, and Calcineurin-like phosphoesterase
ALP92766.1, uvrA, uvrB, ALP93336.1, uvrC, ALP94185.1, polA -> DNA repair complex, and DExx box DNA helicase domain superfamily
ALP93594.1, ALP93595.1, ALP93596.1, ALP93597.1, ALP93598.1, ALP93599.1 -> Mixed, incl. Protein of unknown function DUF6550, and Amidine-lyase activity
ALP93104.1, ALP93105.1, ALP93106.1, ALP93107.1, ALP93108.1, ALP93110.1, ALP93111.1, ALP93604.1, metK, ALP94860.1, ALP94861.1, ALP94862.1 -> Mixed, incl. C-5 cytosine methyltransferase, and S-adenosylmethionine metabolic process
ALP93105.1, ALP93604.1, metK, ALP94860.1, ALP94861.1, ALP94862.1 -> C-5 cytosine methyltransferase, and S-adenosylmethionine metabolic process
ALP93104.1, ALP93106.1, ALP93107.1, ALP93108.1, ALP93110.1, ALP93111.1 -> Mixed, incl. Cardiolipin metabolic process, and DNA helicase, UvrD/REP type
ALP92447.1, ALP92448.1, ALP92449.1, ALP92450.1, ALP92451.1, ALP92452.1, ALP92453.1, ALP92454.1, ALP92455.1, ALP92456.1, ALP92457.1, ALP92481.1, ALP92516.1, ALP93512.1, ALP93513.1, ALP93514.1, ALP93515.1, ALP93516.1, ALP93517.1, ALP93518.1, ALP93519.1 -> Mostly uncharacterized, incl. Antirestriction, and Double-strand break repair
ALP92447.1, ALP92448.1, ALP92449.1, ALP92450.1, ALP92451.1, ALP92452.1, ALP92453.1, ALP92454.1, ALP92455.1, ALP92456.1, ALP92457.1, ALP92481.1, ALP92516.1 -> Mostly uncharacterized, incl. Protein of unknown function DUF6100, and TraG, P-loop domain
ALP92451.1, ALP92452.1, ALP92456.1, ALP92457.1, ALP92516.1 -> Mixed, incl. TraG, P-loop domain, and Type IV secretion-system coupling protein DNA-binding domain
